# Nucleotide metabolism > deoxynucleotides > catabolism > dCMP deaminase

Organism: Solanum lycopersicum
Source: MapMan bin assignment (MapMan store resource 539)

Genes assigned to this bin (1):
- LOC101262504 (uncharacterized LOC101262504)

Identifier: 6.3.3.1
Parent bin: Nucleotide metabolism > deoxynucleotides > catabolism
